Nucleotide Metabolism in Clostridium bornimense type strain M2 40
Subsystem of EMBL GEMs Clostridium bornimense type strain M2 40, a genome-scale metabolic model of Clostridium bornimense type strain M2 40. It holds 3 reactions and 3 genes.
The model file names no subsystems; reactions are grouped by the subsystem or pathway that their identifiers have in BiGG, VMH, KEGG or MetaCyc, so a group may be only a fragment of its pathway.

1. Adenylate kinase (Inorganic triphosphate), EC 2.7.4.3
   AMP + Inorganic triphosphate <=> ADP + Diphosphate  (cytosol)
   Genes: WP_044039367.1

2. CTP synthase  NH3, EC 6.3.4.2
   ATP + Ammonium + UTP => ADP + CTP + 2 H+ + Phosphate  (cytosol)
   Genes: WP_044039256.1

3. 5-Methylcytosine aminohydrolase, EC 3.5.4.1
   H+ + H2O + 5-Methylcytosine <=> Ammonium + Thymine  (cytosol)
   Genes: WP_044035709.1